Organism: Branchiibius hedensis. Proteins placed by automatic annotation (unreviewed entries).

Member: phosphoenolpyruvate guanylyltransferase (EC 2.7.7.105). Genes: fbiD (SAMN04489750_2080, A0A2Y8ZS88)
  phosphoenolpyruvate + GTP + H(+) = enolpyruvoyl-2-diphospho-5'-guanosine + diphosphate [RHEA:30519]

Pathway: coenzyme F420 biosynthesis (cofactor biosynthesis) in Branchiibius hedensis.
